Organism: Athene cunicularia. Proteins placed by automatic annotation (unreviewed entries).

Sub-pathway: N-acetyl-alpha-D-glucosamine 1-phosphate from alpha-D-glucosamine 6-phosphate (route I)
Step 1 of 2: glucosamine-phosphate N-acetyltransferase (EC 2.3.1.4). Genes: GNPNAT1 (A0A663LRQ8)
  D-glucosamine 6-phosphate + acetyl-CoA = N-acetyl-D-glucosamine 6-phosphate + CoA + H(+) [RHEA:10292]
Step 2 of 2: phosphoacetylglucosamine mutase (EC 5.4.2.3). Genes: PGM3 (A0A663NFA6)
  N-acetyl-alpha-D-glucosamine 1-phosphate = N-acetyl-D-glucosamine 6-phosphate [RHEA:23804]

Sub-pathway: alpha-D-glucosamine 6-phosphate from D-fructose 6-phosphate
Step 1 of 1: glutamine--fructose-6-phosphate transaminase (isomerizing) (EC 2.6.1.16). Genes: GFPT1 (A0A663M9F6), GFPT2 (A0A663MUD8)
  D-fructose 6-phosphate + L-glutamine = D-glucosamine 6-phosphate + L-glutamate [RHEA:13237]

Pathway: UDP-N-acetyl-alpha-D-glucosamine biosynthesis (nucleotide-sugar biosynthesis) in Athene cunicularia.
